Path2Models BMID000000140930: Butirosin and neomycin biosynthesis
Organism: Volvox carteri f. nagariensis
1 reaction and 1 gene.
The model assigns no subsystems; reactions are grouped by the KEGG pathway of their KEGG reaction, so a group may be only a fragment of its pathway. Arrows are two-way because the pipeline did not curate directions.

reaction | equation | compartment | EC | gene rule | PMID
ATP:D-glucose 6-phosphotransferase | H(+) + beta-D-glucose 6-phosphate(2-) + ADP ⇌ ATP + D-glucopyranose | intracellular | 2.7.1.1, 2.7.1.2 | hxk1 | -